A KEGG organism pathway
Organism: Francisella orientalis Toba 04 (Prokaryotes > Bacteria > other Gammaproteobacteria > Francisella)
Derived from the reference map by orthology, which does not show that the pathway is active here.

Reaction sequence 1 (genes listed for only part of it)
1) D-Glucose 1-phosphate => UDP-glucose. UTP + D-Glucose 1-phosphate <=> Diphosphate + UDP-glucose (R00289, EC 2.7.7.9). Catalysed by UTP--glucose-1-phosphate uridylyltransferase: OOM_1405.
2) UDP-glucose => Amylose. Reaction R00292. No gene is listed for this step.
3) From the substrate of step 1: D-Glucose 1-phosphate => ADP-glucose. ATP + D-Glucose 1-phosphate <=> Diphosphate + ADP-glucose (R00948, EC 2.7.7.27). Catalysed by glucose-1-phosphate adenylyltransferase: OOM_1082.
4) ADP-glucose => Amylose. ADP-glucose + Amylose <=> ADP + Amylose (R02421, EC 2.4.1.21). Catalysed by starch synthase: OOM_1083.
5) Amylose <=> Starch (R02110, EC 2.4.1.18). Catalysed by 1,4-alpha-glucan branching enzyme: OOM_1080.

Reaction sequence 2
1) Starch => D-Glucose 1-phosphate. Starch + Orthophosphate <=> Amylose + D-Glucose 1-phosphate (R02111, EC 2.4.1.1). Catalysed by glycogen phosphorylase: OOM_1084; 4-alpha-glucanotransferase: OOM_1085; pullulanase: OOM_1079.
2) D-Glucose 1-phosphate <=> D-Glucose 6-phosphate (R08639, EC 5.4.2.2). Catalysed by phosphoglucomutase: OOM_1081.

Further reactions
- D-Glucose => D-Glucose 6-phosphate. ATP + D-Glucose <=> ADP + D-Glucose 6-phosphate (R00299, EC 2.7.1.2). Catalysed by glucokinase: OOM_0443; glucokinase: OOM_1495.
- D-Glucose 6-phosphate <=> D-Fructose 6-phosphate (R00771, EC 5.3.1.9). Catalysed by glucose-6-phosphate isomerase: OOM_1250.
- Maltose => D-Glucose + Amylose. Amylose + n D-Glucose <=> n Maltose (R05196, EC 2.4.1.25). Catalysed by 4-alpha-glucanotransferase: OOM_1085.
- D-Fructose => D-Fructose 6-phosphate. ATP + D-Fructose <=> ADP + D-Fructose 6-phosphate (R00760, EC 2.7.1.4). Catalysed by fructokinase: OOM_1231.

Name of this pathway: Starch and sucrose metabolism - Francisella orientalis Toba 04
KEGG pathway fna00500
Class: Metabolism > Carbohydrate metabolism

Modules complete in this genome
- Glycogen degradation, glycogen => glucose-6P (M00855)
- Glycogen biosynthesis, glucose-1P => glycogen/starch (M00854)
